Naphthalene degradation in Caloranaerobacter azorensis H53214
Subsystem of Caloranaerobacter_azorensis_H53214_SEED_model (LuisSoares/MMinte), a genome-scale metabolic model of Caloranaerobacter azorensis H53214. It holds 8 reactions and 7 genes.
The model file names no subsystems; reactions are grouped by the subsystem or pathway that their identifiers have in BiGG, VMH, KEGG or MetaCyc, so a group may be only a fragment of its pathway.

1. rxn04723 (rxn04723_c0), EC 1.2.1.-
   H2O + NAD + 3-Methylsalicylaldehyde <-> NADH + 2 H+ + 3-Methylsalicylate  (cytosol_0)
   Genes: fig|1156417.3.peg.2248 or RefSeq.1156417.3.AZTB01000086.CDS.2378.3370.fwd

2. rxn04712 (rxn04712_c0), EC 4.1.99.-
   Fumarate + 2-Methylnaphthalene -> Naphthyl-2-methyl-succinic acid  (cytosol_0)
   Genes: fig|1156417.3.peg.1357 or fig|1156417.3.peg.1356

3. 2 naphthylmethanol NAD oxidoreductase (rxn04736_c0), EC 1.1.1.1
   NAD + (2-Naphthyl)methanol <-> NADH + H+ + 2-Naphthaldehyde  (cytosol_0)
   Genes: fig|1156417.3.peg.1184 or RefSeq.1156417.3.AZTB01000035.CDS.8556.9710.rev or fig|1156417.3.peg.1484

4. rxn04737 (rxn04737_c0), EC 1.2.1.-
   H2O + NAD + 2-Naphthaldehyde <-> NADH + 2 H+ + 2-Naphthoic acid  (cytosol_0)
   Genes: fig|1156417.3.peg.2248 or RefSeq.1156417.3.AZTB01000086.CDS.2378.3370.fwd

5. salicylaldehyde:NAD+ oxidoreductase (rxn02107_c0), EC 1.2.1.-, 1.2.1.65
   H2O + NAD + Salicylaldehyde <-> NADH + 2 H+ + SALC  (cytosol_0)
   Genes: fig|1156417.3.peg.2248 or RefSeq.1156417.3.AZTB01000086.CDS.2378.3370.fwd

6. 1 hydroxymethylnaphthalene NAD oxidoreductase (rxn04726_c0), EC 1.1.1.1
   NAD + 1-Naphthalenemethanol <-> NADH + H+ + 1-Naphthaldehyde  (cytosol_0)
   Genes: fig|1156417.3.peg.1184 or RefSeq.1156417.3.AZTB01000035.CDS.8556.9710.rev or fig|1156417.3.peg.1484

7. rxn04727 (rxn04727_c0), EC 1.2.1.-
   H2O + NAD + 1-Naphthaldehyde <-> NADH + 2 H+ + 1-Naphthoic acid  (cytosol_0)
   Genes: fig|1156417.3.peg.2248 or RefSeq.1156417.3.AZTB01000086.CDS.2378.3370.fwd

8. rxn04744 (rxn04744_c0), EC 1.2.1.-
   H2O + NAD + 4-Hydroxymethylsalicylaldehyde <-> NADH + 2 H+ + 4-Hydroxymethylsalicylate  (cytosol_0)
   Genes: fig|1156417.3.peg.2248 or RefSeq.1156417.3.AZTB01000086.CDS.2378.3370.fwd